L-phenylalanine biosynthesis III (cytosolic, plants)

Organism: Zea mays Ms71
Source: MaizeGDB_E2P2_Ms71 E2P2 pathway table (computationally predicted pathway/genome database)

Identifier: PWY-7432
Pathway class: L-phenylalanine Biosynthesis
Evidence in the reference record: computational

Summary (from the reference record of this pathway):
Phenylalanine is one of the three proteinogenic aromatic amino acids produced only in plants and microorganisms which represents a central metabolite to which a major portion (~30%) of the carbon flux from photosynthesis is being directed [PMID 22554242]. Moreover, L-phenylalanine is precursor for a plethora of compounds which have been shown to be involved in plant defense (flavonoids - [PMID 11743081, 22404468]), signaling and protection (isoflavonoids - [PMID 12644640, 20921162]), reproduction (phenylpropanoids and volatiles - [PMID 20035037]) and general plant fitness (e.g. vitamin E - vitamin E biosynthesis (tocopherols); plastoquinone - plastoquinol-9 biosynthesis I; suberin - suberin monomers biosynthesis). The biosynthesis of L-phenylalanine has been known to comprise two major pathways, the pathway in plants via L-arogenate [PMID 20215586, 17726025] and the pathway via 2-oxo-3-phenylpropanoate utilized in microbes [PMID 15753077]. The plant pathway has been claimed to occur exclusively in plastids (reviewed in [PMID 22554242]). However, this all-plastidal paradigm was challenged when a cytosolic aromatic amino acid transaminase (PPY-AT) was detected in Petunia x hybrida which significantly contributed to the cellular L-phenylalanine biosynthesis. The PPY-AT was shown to exhibit an unusual substrate preference for L-tyrosine as amino donor and 2-oxo-3-phenylpropanoate as substrate forming L-phenylalanine and 4-hydroxyphenylpyruvate. Although PPY-AT also could utilize L-glutamate for L-phenylalanine formation the catalytic efficiency was clearly lower. The tyrosine:phenylpyruvate aminotransferase also catalyzed the corresponding reverse reactions with both co-substrates, i.e. 4-hydroxyphenylpyruvate and 2-oxoglutarate, respectively but with considerably less activity. The new cytosolic aromatic amino acid transaminase step was discussed as mediator for the interconnection of L-tyrosine catabolismus and L-phenylalanine anabolismus which will add another level of complexity to L-phenylalanine metabolism in plants [PMID 24270997]. The exactly same forward and reverse reactions were also carried out by a Cucumis melo aromatic amino acid transaminase [PMID 24270997] which had been previously reported to be involved in the formation of L-phenylalanine-derived volatiles in melon [PMID 20065117]. The generated 4-hydroxyphenylpyruvate produced in the forward reaction with 2-oxo-3-phenylpropanoate and L-tyrosine has been proposed to be involved in the formation of homogentisate which in turn for example feeds into vitamin E (tocopherols and tocotrienols) biosynthesis (e.g. vitamin E biosynthesis (tocotrienols)) [PMID 24270997]. The preceding enzymatic step in the pathway converting prephenate to 2-oxo-3-phenylpropanoate catalyzed by prephenyl dehydratase (PDT) remains to be elucidated although the catalytic activity was observed in extracts from Petunia petals [PMID 24270997].

Reactions in order:
1. H+ + prephenate => 3-phenyl-2-oxopropanoate + H2O + CO2 (EC 4.2.1.51; PREPHENATEDEHYDRAT-RXN)
   enzyme: prephenate dehydratase, encoded by Zm00035ab013680, Zm00035ab335830, Zm00035ab411750
2. L-phenylalanine + 2-oxoglutarate <=> 3-phenyl-2-oxopropanoate + L-glutamate (EC 2.6.1.57; PHEAMINOTRANS-RXN)
   no enzyme is linked to this step in the database
   follows step 3
3. L-tyrosine + 3-phenyl-2-oxopropanoate <=> 3-(4-hydroxyphenyl)pyruvate + L-phenylalanine (EC 2.6.1.57; RXN-15200)
   no enzyme is linked to this step in the database
   follows step 1
4. 3-(4-hydroxyphenyl)pyruvate + dioxygen => CO2 + homogentisate (EC 1.13.11.27; 4-HYDROXYPHENYLPYRUVATE-DIOXYGENASE-RXN)
   enzyme: 4-hydroxyphenylpyruvate dioxygenase, encoded by Zm00035ab240630, Zm00035ab316350

Genes (5): Zm00035ab013680, Zm00035ab335830, Zm00035ab411750, Zm00035ab240630, Zm00035ab316350
